One subsystem of EMBL GEMs Pseudacidovorax intermedius NS331, a genome-scale metabolic model of Pseudacidovorax intermedius NS331: 7 reactions and 6 genes.
The model file names no subsystems; reactions are grouped by the subsystem or pathway that their identifiers have in BiGG, VMH, KEGG or MetaCyc, so a group may be only a fragment of its pathway.

1. 4 Hydroxyphenylpyruvateoxygen oxidoreductase, EC 1.13.11.27
   3-(4-Hydroxyphenyl)pyruvate + O2 -> CO2 + Homogentisate  (cytosol)
   Genes: WP_058642137.1

2. Homogentisateoxygen 1 2 oxidoreductase  decyclizing, EC 1.13.11.5
   O2 + Homogentisate -> H+ + 4 Maleylacetoacetate  (cytosol)
   Genes: WP_058642499.1

3. Maleylacetoacetate isomerase, EC 5.2.1.2
   4 Maleylacetoacetate -> 4 Fumarylacetoacetate  (cytosol)
   Genes: WP_058641656.1

4. Fumarylacetoacetase, EC 3.7.1.2
   H2O + 4 Fumarylacetoacetate -> Acetoacetate + Fumarate + H+  (cytosol)
   Genes: WP_058642501.1

5. 5 carboxymethyl 2 hydroxymuconate delta isomerase, EC 5.3.3.10
   5-Carboxymethyl-2-hydroxymuconate -> 5-Carboxy-2-oxohept-3-enedioate  (cytosol)

6. 2-hydroxyhepta-2,4-diene-1,7-dioate isomerase
   2-Hydroxyhepta-2-4-dienedioate <-> 2-Oxohept-3-ene-1,7-dioate  (cytosol)
   Genes: WP_058641130.1

7. 2-oxo-hept-3-ene-1,7-dioate hydratase, EC 4.2.1.-
   H2O + 2-Oxohept-3-ene-1,7-dioate -> 2,4-Dihydroxyhept-2-enedioate  (cytosol)
   Genes: WP_058640219.1

Subsystem: Tyrosine metabolism